Coenzyme F420 biosynthesis in Prauserella flavalba

Class: Cofactor biosynthesis. Proteins placed by automatic annotation (unreviewed entries).

Member: phosphoenolpyruvate guanylyltransferase (EC 2.7.7.105). Genes: fbiD (BA062_28475, A0A318M266)
  phosphoenolpyruvate + GTP + H(+) = enolpyruvoyl-2-diphospho-5'-guanosine + diphosphate [RHEA:30519]
